One subsystem of EMBL GEMs Streptomyces specialis type strain GW41 1564, a genome-scale metabolic model of Streptomyces specialis type strain GW41 1564: 68 reactions and 76 genes.
The model file names no subsystems; reactions are grouped by the subsystem or pathway that their identifiers have in BiGG, VMH, KEGG or MetaCyc, so a group may be only a fragment of its pathway.

1. 5-dehydro-D-gluconate reductase, EC 1.1.1.69
   5-Dehydro-D-gluconate + H+ + NADPH ⇌ D-Gluconate + NADP+  (cytosol)
   Genes: WP_079031705.1

2. Gluconokinase, EC 2.7.1.12
   ATP + D-Gluconate → 6-Phospho-D-gluconate + ADP + H+  (cytosol)
   Genes: WP_059012235.1

3. N-acetylmuramate 6-phosphate hydrolase, EC 4.2.1.126
   N-acetylmuramate 6-phosphate + H2O → N-Acetyl-D-glucosamine 6-phosphate + D-Lactate  (cytosol)
   Genes: WP_059006171.1

4. N-acetylglucosamine-6-phosphate deacetylase, EC 3.5.1.25
   N-Acetyl-D-glucosamine 6-phosphate + H2O → Acetate + D-Glucosamine 6-phosphate  (cytosol)
   Genes: WP_079031789.1

5. Alcohol dehydrogenase (glycerol), EC 1.1.1.72
   D-Glyceraldehyde + H+ + NADH ⇌ Glycerol + NAD+  (cytosol)
   Genes: WP_059010215.1 or WP_059011802.1

6. Glycerol kinase, EC 2.7.1.30
   ATP + Glycerol → ADP + Glycerol 3-phosphate + H+  (cytosol)
   Genes: WP_059005617.1 or WP_059008548.1

7. Aldehyde dehydrogenase (phenylacetaldehyde, NAD), EC 1.2.1.5
   H2O + NAD+ + Phenylacetaldehyde ⇌ 2 H+ + NADH + Phenylacetic acid  (cytosol)
   Genes: WP_059008848.1 or WP_079032062.1

8. Phenylacetate-CoA ligase, EC 6.2.1.30
   ATP + CoA + Phenylacetic acid → AMP + Phenylacetyl-CoA + Diphosphate  (cytosol)
   Genes: WP_059011859.1

9. Ring 1,2-phenylacetyl-CoA epoxidase (NADPH)
   H+ + NADPH + O2 + Phenylacetyl-CoA → H2O + NADP+ + Ring 1,2-epoxyphenylacetyl-CoA  (cytosol)

10. Ring 1,2-epoxyphenylacetyl-CoA isomerase (oxepin-CoA forming)
   Ring 1,2-epoxyphenylacetyl-CoA ⇌ 2-oxepin-2(3H)-ylideneacetyl-CoA  (cytosol)
   Genes: WP_059013640.1

11. Oxepin-CoA hydrolase/ 3-oxo-5,6-dehydrosuberyl-CoA semialdehyde dehydrogenase (NADP+)
   2-oxepin-2(3H)-ylideneacetyl-CoA + 2 H2O + NADP+ → 3-oxo-5,6-dehydrosuberyl-CoA + 2 H+ + NADPH  (cytosol)

12. 3-oxo-5,6-dehydrosuberyl-CoA thiolase, EC 2.3.1.223
   3-oxo-5,6-dehydrosuberyl-CoA + CoA → 2,3-dehydroadipyl-CoA + Acetyl-CoA  (cytosol)
   Genes: WP_059010668.1 and WP_059013640.1

13. 2,3-dehydroadipyl-CoA hydratase, EC 4.2.1.17
   2,3-dehydroadipyl-CoA + H2O ⇌ (3S)-3-Hydroxyadipyl-CoA  (cytosol)
   Genes: WP_059011381.1

14. 3-hydroxyadipyl-CoA dehydrogenase (NAD+), EC 1.1.1.35
   (3S)-3-Hydroxyadipyl-CoA + NAD+ ⇌ H+ + NADH + 3-Oxoadipyl-CoA  (cytosol)

15. Aldehyde dehydrogenase (butanal, NAD)
   Butanal + H2O + NAD+ → Butyrate (n-C4:0) + 2 H+ + NADH  (cytosol)
   Genes: WP_059013089.1

16. Allantoate amidohydrolase, EC 3.5.3.9
   Allantoate + 2 H+ + 2 H2O → CO2 + 2 Ammonium + (-)-Ureidoglycolate  (cytosol)
   Genes: WP_079031932.1

17. Arginine deiminase, EC 3.5.3.6
   L-Arginine + H2O → L-Citrulline + Ammonium  (cytosol)
   Genes: WP_059008606.1 or WP_059011401.1

18. 6-phospho-beta-glucosidase
   H2O + 6pgg c → D-Glucose 6-phosphate + D-Glucose  (cytosol)
   Genes: WP_059013670.1

19. Phosphoglucomutase, EC 5.4.2.5
   D-Glucose 1-phosphate ⇌ D-Glucose 6-phosphate  (cytosol)
   Genes: WP_079032097.1 or WP_079032304.1

20. Alpha,alpha-trehalose-phosphate synthase (UDP-forming), EC 2.4.1.15
   D-Glucose 6-phosphate + UDPglucose → H+ + Alpha,alpha'-Trehalose 6-phosphate + UDP  (cytosol)
   Genes: WP_059006181.1

21. Trehalose-6-phosphate hydrolase, EC 3.2.1.93
   H2O + Alpha,alpha'-Trehalose 6-phosphate → D-Glucose 6-phosphate + D-Glucose  (cytosol)
   Genes: WP_059005849.1

22. Trehalose-phosphatase, EC 3.1.3.12
   H2O + Alpha,alpha'-Trehalose 6-phosphate → Phosphate + Trehalose  (cytosol)
   Genes: WP_059013677.1 and WP_079031787.1

23. Maltose trehalose isomerase, EC 5.4.99.16
   Trehalose ⇌ Maltose  (cytosol)
   Genes: WP_059011930.1 or WP_059011933.1

24. Amylomaltase (maltotriose), EC 2.4.1.25
   Maltose + Maltotriose → D-Glucose + Maltotetraose  (cytosol)
   Genes: WP_079032493.1

25. Amylomaltase (maltotetraose), EC 2.4.1.25
   Maltose + Maltotetraose → D-Glucose + Maltopentaose  (cytosol)
   Genes: WP_079032493.1

26. Amylomaltase (maltopentaose), EC 2.4.1.25
   Maltose + Maltopentaose → D-Glucose + Maltohexaose  (cytosol)
   Genes: WP_079032493.1

27. Amylomaltase (maltohexaose), EC 2.4.1.25
   Maltose + Maltohexaose → D-Glucose + Maltoheptaose  (cytosol)
   Genes: WP_079032493.1

28. Maltodextrin glucosidase (maltoheptaose), EC 3.2.1.20
   H2O + Maltoheptaose → D-Glucose + Maltohexaose  (cytosol)
   Genes: WP_059005849.1 or WP_059006032.1

29. Maltodextrin glucosidase (maltohexaose), EC 3.2.1.20
   H2O + Maltohexaose → D-Glucose + Maltopentaose  (cytosol)
   Genes: WP_059005849.1 or WP_059006032.1

30. Maltodextrin glucosidase (maltopentaose), EC 3.2.1.74
   H2O + Maltopentaose → D-Glucose + Maltotetraose  (cytosol)
   Genes: WP_059005849.1 or WP_059006032.1

31. Maltodextrin glucosidase (maltotetraose)
   H2O + Maltotetraose → D-Glucose + Maltotriose  (cytosol)
   Genes: WP_059005849.1 or WP_059006032.1

32. Maltodextrin glucosidase (maltotriose), EC 3.2.1.20
   H2O + Maltotriose → D-Glucose + Maltose  (cytosol)
   Genes: WP_059005849.1 or WP_059006032.1

33. 3,5-cyclic-nucleotide phosphodiesterase
   H2O + Cyclic diguanosine monophosphate → H+ + 5-Phosphoguanylyl(3->5)guanosine  (cytosol)
   Genes: WP_059005678.1 or WP_059005946.1 or WP_059006538.1 or WP_079031712.1 or WP_079032331.1 or WP_079032344.1 or WP_079032386.1

34. 2,4-dihydroxyhept-2-ene-1,7-dioic acid aldolase, EC 4.1.2.52
   2,4-Dihydroxyhept-2-enedioate → Pyruvate + Succinic semialdehyde  (cytosol)

35. Deoxyribokinase, EC 2.7.1.15
   ATP + Deoxyribose → 2-Deoxy-D-ribose 5-phosphate + ADP + H+  (cytosol)
   Genes: WP_079031689.1

36. Deoxyribose-phosphate aldolase, EC 4.1.2.4
   2-Deoxy-D-ribose 5-phosphate → Acetaldehyde + Glyceraldehyde 3-phosphate  (cytosol)
   Genes: WP_059013091.1

37. Aldehyde dehydrogenase (acetaldehyde, NAD), EC 1.2.1.5
   Acetaldehyde + H2O + NAD+ → Acetate + 2 H+ + NADH  (cytosol)
   Genes: WP_059008950.1 or WP_059013089.1

38. Formyl-CoA Transferase, EC 2.8.3.16
   Formyl-CoA + Oxalate ⇌ Formate + Oxalyl-CoA  (cytosol)
   Genes: WP_059005681.1 or WP_079032523.1

39. A-galactosidase (melibiose), EC 3.2.1.22
   H2O + Melibiose → D-Galactose + D-Glucose  (cytosol)
   Genes: WP_059006032.1 or WP_059006220.1

40. Galactokinase, EC 2.7.1.6
   ATP + D-Galactose ⇌ ADP + Alpha-D-Galactose 1-phosphate + H+  (cytosol)
   Genes: WP_059007125.1 or WP_059010423.1

41. Hydroxypyruvate reductase (NADH), EC 1.1.1.81
   H+ + Hydroxypyruvate + NADH → (R)-Glycerate + NAD+  (cytosol)
   Genes: WP_059006735.1

42. B-galactosidase, EC 3.2.1.23
   H2O + Lactose → D-Galactose + D-Glucose  (periplasm)
   Genes: WP_059008865.1

43. Lactaldehyde dehydrogenase, EC 1.2.1.22
   H2O + L-Lactaldehyde + NAD+ → 2 H+ + L-Lactate + NADH  (cytosol)
   Genes: WP_059006501.1 or WP_059010215.1 or WP_059013089.1

44. Lacaldehyde reductase (S-propane-1,2-diol forming), EC 1.1.1.77
   H+ + L-Lactaldehyde + NADH ⇌ (S)-Propane-1,2-diol + NAD+  (cytosol)

45. Methylmalonyl-CoA mutase
   Succinyl-CoA → (S)-Methylmalonyl-CoA  (cytosol)
   Genes: WP_059011039.1

46. Methylmalonyl-CoA epimerase, EC 5.1.99.1
   (R)-Methylmalonyl-CoA ⇌ (S)-Methylmalonyl-CoA  (cytosol)
   Genes: WP_059005917.1 or WP_059011989.1

47. Methylmalonyl-CoA mutase, EC 5.4.99.2
   Succinyl-CoA → (R)-Methylmalonyl-CoA  (cytosol)
   Genes: WP_059011039.1 or (WP_059012988.1 and WP_059013036.1)

48. 2-oxopent-4-enoate hydratase, EC 4.2.1.80
   H2O + 2-Oxopent-4-enoate → 4-Hydroxy-2-oxopentanoate  (cytosol)

49. Phosphoglycolate phosphatase, EC 3.1.3.18
   2-Phosphoglycolate + H2O → Glycolate + Phosphate  (cytosol)
   Genes: WP_059008329.1 or WP_079032097.1

50. Glycolate oxidase
   Glycolate + Ubiquinone-8 → Glyoxylate + Ubiquinol-8  (cytosol)
   Genes: WP_059013023.1

51. Glycolate oxidase
   Glycolate + Menaquinone 8 → Glyoxylate + Menaquinol 8  (cytosol)
   Genes: WP_059013023.1

52. Glycolate oxidase
   2-Demethylmenaquinone 8 + Glycolate → 2-Demethylmenaquinol 8 + Glyoxylate  (cytosol)
   Genes: WP_059013023.1

53. Phosphomannomutase, EC 5.4.2.8
   D-Mannose 1-phosphate ⇌ D-Mannose 6-phosphate  (cytosol)
   Genes: WP_059007274.1 or WP_059008350.1 or WP_059012915.1 or WP_059013095.1

54. Mannose-6-phosphate isomerase, EC 5.3.1.8
   D-Mannose 6-phosphate ⇌ D-Fructose 6-phosphate  (cytosol)
   Genes: WP_079032034.1

55. Mannose 6-phosphate phosphatase
   H2O + D-Mannose 6-phosphate → D-Mannose + Phosphate  (cytosol)
   Genes: WP_059009708.1

56. Phosphate acetyltransferase, EC 2.3.1.8
   Phosphate + Propanoyl-CoA → CoA + Propanoyl phosphate  (cytosol)

57. Propionate kinase, EC 2.7.2.15
   ADP + Propanoyl phosphate ⇌ ATP + Propionate (n-C3:0)  (cytosol)
   Genes: WP_059010854.1 or WP_059011954.1

58. Ribokinase, EC 2.7.1.15
   ATP + D-Ribose → ADP + H+ + Alpha-D-Ribose 5-phosphate  (cytosol)
   Genes: WP_059013671.1 or WP_079031688.1 or WP_079031689.1

59. Sucrose hydrolyzing enzyme, EC 3.2.1.48
   H2O + Sucrose → D-Fructose + D-Glucose  (cytosol)
   Genes: WP_059005849.1

60. Hexokinase (D-fructose:ATP), EC 2.7.1.4
   ATP + D-Fructose → ADP + D-Fructose 6-phosphate + H+  (cytosol)
   Genes: WP_079031735.1

61. Taurine dioxygenase, EC 1.14.11.17
   2-Oxoglutarate + O2 + Taurine → Aminoacetaldehyde + CO2 + H+ + Sulfite + Succinate  (cytosol)
   Genes: WP_059007369.1 or WP_059011330.1

62. UDPglucose 4-epimerase, EC 5.1.3.2
   UDPglucose ⇌ UDPgalactose  (cytosol)
   Genes: WP_059007123.1 or WP_059007540.1 or WP_059009194.1 or WP_059009379.1 or WP_059013225.1 or WP_079031761.1

63. 3-methyl-2-oxopentanoate dehydrogenase (ferredoxin)
   (S)-3-Methyl-2-oxopentanoate + CoA + Ferredoxin (oxidized form 4:2) ⇌ CO2 + H+ + 2-Methylbutanoyl-CoA + Ferredoxin (reduced form 4:2)  (cytosol)

64. Xylose isomerase, EC 5.3.1.5
   D-Xylose ⇌ D-Xylulose  (cytosol)

65. Xylulokinase, EC 2.7.1.17
   ATP + D-Xylulose → ADP + H+ + D-Xylulose 5-phosphate  (cytosol)
   Genes: WP_059006377.1 or WP_059013686.1

66. L-ribulose-phosphate 4-epimerase, EC 5.1.3.4
   L-Ribulose 5-phosphate ⇌ D-Xylulose 5-phosphate  (cytosol)
   Genes: WP_059005700.1

67. L-xylulokinase, EC 2.7.1.53
   ATP + L-Xylulose → ADP + H+ + L-Xylulose 5-phosphate  (cytosol)

68. L-xylulose 5-phosphate 3-epimerase, EC 5.1.3.22
   L-Xylulose 5-phosphate → L-Ribulose 5-phosphate  (cytosol)
   Genes: WP_059005700.1

Subsystem: Alternate Carbon Metabolism